# Q0DTV2
Organism: Oryza sativa Japonica Group

Ligands in cell-cell communication lists:
1. Os02g0740700: listed by PlantPhoneDB; from orthologs
2. Q67VB1: listed by PlantPhoneDB; from orthologs